Glutathione metabolism in Alkaliphilus peptidifermentans DSM 18978

Class: Sulfur metabolism. Proteins placed by automatic annotation (unreviewed entries).

Member: gamma-glutamyltransferase (EC 2.3.2.2); glutathione gamma-glutamate hydrolase (EC 3.4.19.13). Genes: SAMN03080606_03322 (A0A1G5K8V4)
  an N-terminal (5-L-glutamyl)-[peptide] + an alpha-amino acid = 5-L-glutamyl amino acid + an N-terminal L-alpha-aminoacyl-[peptide] [RHEA:23904]
  glutathione + H2O = L-cysteinylglycine + L-glutamate [RHEA:28807]
  an S-substituted glutathione + H2O = an S-substituted L-cysteinylglycine + L-glutamate [RHEA:59468]
